One subsystem of Gut microbiome atlas model msp_0049, a genome-scale metabolic model of unclassified Lachnoclostridium (metagenomic species pangenome msp_0049): 4 reactions.
The model file names no subsystems; reactions are grouped by the subsystem or pathway that their identifiers have in BiGG, VMH, KEGG or MetaCyc, so a group may be only a fragment of its pathway.

1. L-Alanine racemase, EC 5.1.1.1
   L-Alanine <=> D-Alanine  (cytosol)

2. D-Alanine:2-oxoglutarate aminotransferase, EC 2.6.1.21
   2-Oxoglutarate + D-Alanine <=> Pyruvate + D-Glutamate  (cytosol)

3. D-AlanineD-Alanine ligase (ADP-forming), EC 6.3.2.4
   ATP + 2 D-Alanine => ADP + Phosphate + H+ + Ala-Ala  (cytosol)

4. D-Alanine:poly(ribitol phosphate) ligase (AMP-forming), EC 6.1.1.13
   ATP + D-Alanine + (Ribitol phosphate)n <=> PPi + AMP + O-D-Alanyl-poly(ribitol phosphate)  (cytosol)

Subsystem: D-Alanine metabolism